Organism: Bradyrhizobium huanghuaihaiense. Proteins placed by automatic annotation (unreviewed entries).

Member: gamma-glutamyltransferase (EC 2.3.2.2); glutathione gamma-glutamate hydrolase (EC 3.4.19.13). Genes: IQ16_07462 (A0A562QV91), IQ16_00315 (A0A562S4H5)
  an N-terminal (5-L-glutamyl)-[peptide] + an alpha-amino acid = 5-L-glutamyl amino acid + an N-terminal L-alpha-aminoacyl-[peptide] [RHEA:23904]
  glutathione + H2O = L-cysteinylglycine + L-glutamate [RHEA:28807]
  an S-substituted glutathione + H2O = an S-substituted L-cysteinylglycine + L-glutamate [RHEA:59468]
Member: glutathione gamma-glutamate hydrolase (EC 3.4.19.13); gamma-glutamyltransferase (EC 2.3.2.2). Genes: IQ16_02260 (A0A562RUE4), IQ16_00512 (A0A562S6R0)
  glutathione + H2O = L-cysteinylglycine + L-glutamate [RHEA:28807]
  an N-terminal (5-L-glutamyl)-[peptide] + an alpha-amino acid = 5-L-glutamyl amino acid + an N-terminal L-alpha-aminoacyl-[peptide] [RHEA:23904]
  an S-substituted glutathione + H2O = an S-substituted L-cysteinylglycine + L-glutamate [RHEA:59468]

Pathway: glutathione metabolism (sulfur metabolism) in Bradyrhizobium huanghuaihaiense.
